# Amino acid metabolism > aspartate group amino acid biosynthesis > aspartate-derived amino acids > aspartate kinase

Organism: Physcomitrium patens
Source: MapMan bin assignment (MapMan store resource 542)

Genes assigned to this bin (2):
- pp3c22_2050v3.1
- pp3c21_360v3.1

Identifier: 4.2.2.1
Parent bin: Amino acid metabolism > aspartate group amino acid biosynthesis > aspartate-derived amino acids
